Phosphatidylglycerol biosynthesis in Kangiella spongicola

Class: Phospholipid metabolism. Proteins placed by automatic annotation (unreviewed entries).

Sub-pathway: phosphatidylglycerol from CDP-diacylglycerol
Step 2 of 2: phosphatidylglycerophosphatase (EC 3.1.3.27). Genes: DL796_08565 (A0A318D9A8)
  a 1,2-diacyl-sn-glycero-3-phospho-(1'-sn-glycero-3'-phosphate) + H2O = a 1,2-diacyl-sn-glycero-3-phospho-(1'-sn-glycerol) + phosphate [RHEA:33751]
